Arrhythmogenic right ventricular cardiomyopathy - Panthera tigris altaica (Amur tiger)
KEGG pathway ptg05412
Organism: Panthera tigris altaica (Amur tiger) (Eukaryotes > Animals > Mammals > Carnivora)
The steps and any description are KEGG's general ones. This genome's genes are matched to them by orthology.
Class: Human Diseases > Cardiovascular disease

Arrhythmogenic right ventricular cardiomyopathy (ARVC) is an inherited heart muscle disease that may result in arrhythmia, heart failure, and sudden death. The hallmark pathological findings are progressive myocyte loss and fibrofatty replacement, with a predilection for the right ventricle. A number of genetic studies have identified mutations in various components of the cardiac desmosome that have important roles in the pathogenesis of ARVC. Disruption of desmosomal function by defective proteins might lead to death of myocytes under mechanical stress. The myocardial injury may be accompanied by inflammation. Since regeneration of cardiac myocytes is limited, repair by fibrofatty replacement occurs. Several studies have implicated that desmosome dysfunction results in the delocalization and nuclear translocation of plakoglobin. As a result, competition between plakoglobin and beta-catenin will lead to the inhibition of Wnt/beta-catenin signaling, resulting in a shift from a myocyte fate towards an adipocyte fate of cells. The ryanodine receptor plays a crucial part in electromechanical coupling by control of release of calcium from the sarcoplasmic reticulum into the cytosol. Therefore, defects in this receptor could result in an imbalance of calcium homeostasis that might trigger cell death.

## Interactions and regulation (reference wiring, genes placed by orthology)
- Key: -> activation, -| inhibition, => induced expression, =| repressed expression, --- binding, -+- dissociation, ..> indirect effect, -/- lost interaction, ... state change.
- LAMA2/LAMA1 --- DAG1
- DAG1 --- DAG1
- SSPN --- the complex of SGCD + SGCG/SGCZ + SGCB + SGCA/SGCE
- the complex of SGCD + SGCG/SGCZ + SGCB + SGCA/SGCE --- DAG1
- DMD --- DAG1
- CAV3 --- NOS1
- NOS1 --- the complex of SNTA1/SNTB2/SNTB1 + DTNA + DMD
- Calcium cation -> RYR2
- CDH2 --- CDH2
- CTNNB1 -> TCF7 group (TCF7, TCF7L1, TCF7L2, LEF1)
- JUP -> TCF7 group
- DSC2 -/- DSC2
- DSG2 -/- DSG2
- DSC2 -/- DSG2
- GJA1/102959707 [GJA1] --- GJA1/102959707 [GJA1]
- DSG2 -/- DSC2

## Genes
- CTNNB1 (102959570): catenin beta 1 [K02105]
- TCF7 (102957988): transcription factor 7 (T-cell specific, HMG-box) [K02620]
- TCF7L1 (102958078): transcription factor 7 like 1 [K04490]
- TCF7L2 (102961321): transcription factor 7 like 2 [K04491]
- LEF1 (102970026): lymphoid enhancer binding factor 1 [K04492]
- CACNA1C (102956322): calcium voltage-gated channel subunit alpha1 C [K04850]
- CACNA1D (102958456): calcium voltage-gated channel subunit alpha1 D [K04851]
- CACNA1F (102950547): calcium voltage-gated channel subunit alpha1 F [K04853]
- CACNA1S (102949808): calcium voltage-gated channel subunit alpha1 S [K04857]
- CACNA2D1 (102951633): calcium voltage-gated channel auxiliary subunit alpha2delta 1 [K04858]
- CACNA2D2 (102967999): calcium voltage-gated channel auxiliary subunit alpha2delta 2 [K04859]
- CACNA2D3 (102957490): calcium voltage-gated channel auxiliary subunit alpha2delta 3 [K04860]
- CACNA2D4 (102951140): calcium voltage-gated channel auxiliary subunit alpha2delta 4 [K04861]
- 102958190: voltage-dependent L-type calcium channel subunit beta-1 [K04862]
- CACNB2 (102965296): calcium voltage-gated channel auxiliary subunit beta 2 [K04863]
- CACNB3 (102949738): calcium voltage-gated channel auxiliary subunit beta 3 [K04864]
- CACNB4 (102953668): calcium voltage-gated channel auxiliary subunit beta 4 [K04865]
- CACNG1 (102967997): calcium voltage-gated channel auxiliary subunit gamma 1 [K04866]
- CACNG2 (102963348): calcium voltage-gated channel auxiliary subunit gamma 2 [K04867]
- CACNG3 (102957309): calcium voltage-gated channel auxiliary subunit gamma 3 [K04868]
- CACNG5 (102961689): calcium voltage-gated channel auxiliary subunit gamma 5 [K04870]
- CACNG6 (102956783): calcium voltage-gated channel auxiliary subunit gamma 6 [K04871]
- CACNG7 (102948563): calcium voltage-gated channel auxiliary subunit gamma 7 [K04872]
- RYR2 (102963018): ryanodine receptor 2 [K04962]
- LAMA2 (102950444): laminin subunit alpha 2 [K05637]
- LAMA1 (102969465): laminin subunit alpha 1 [K05637]
- CTNNA2 (102949889): catenin alpha 2 [K05691]
- CTNNA1 (102970304): catenin alpha 1 [K05691]
- 107179737: catenin alpha-2-like [K05691]
- ACTB (102971401): actin beta [K05692]
- ACTG1 (102971629): actin gamma 1 [K05692]
- ITGB1 (102967350): integrin subunit beta 1 [K05719]
- SLC8A3 (102951544): solute carrier family 8 member A3 [K05849]
- SLC8A2 (102956604): solute carrier family 8 member A2 [K05849]
- SLC8A1 (102967786): solute carrier family 8 member A1 [K05849]
- ATP2A1 (102953307): ATPase sarcoplasmic/endoplasmic reticulum Ca2+ transporting 1 [K05853; EC 7.2.2.10]
- ATP2A3 (102962973): ATPase sarcoplasmic/endoplasmic reticulum Ca2+ transporting 3 [K05853; EC 7.2.2.10]
- ATP2A2 (102972450): ATPase sarcoplasmic/endoplasmic reticulum Ca2+ transporting 2 [K05853; EC 7.2.2.10]
- DAG1 (102953904): dystroglycan 1 [K06265]
- ITGA2B (102951724): integrin subunit alpha 2b [K06476]
- ITGA1 (102959454): integrin subunit alpha 1 [K06480]
- ITGA2 (102958888): integrin subunit alpha 2 [K06481]
- ITGA3 (102966946): integrin subunit alpha 3 [K06482]
- ITGA4 (102966166): integrin subunit alpha 4 [K06483]
- ITGA5 (102959936): integrin subunit alpha 5 [K06484]
- ITGA6 (102963994): integrin subunit alpha 6 [K06485]
- ITGAV (102972745): integrin subunit alpha V [K06487]
- ITGB3 (102963673): integrin subunit beta 3 [K06493]
- ITGB4 (102948858): integrin subunit beta 4 [K06525]
- ITGA7 (102954733): integrin subunit alpha 7 [K06583]
- ITGA8 (102963555): integrin subunit alpha 8 [K06584]
- ITGA9 (102953513): integrin subunit alpha 9 [K06585]
- ITGA10 (102962579): integrin subunit alpha 10 [K06586]
- ITGA11 (102964245): integrin subunit alpha 11 [K06587]
- ITGB5 (102969248): integrin subunit beta 5 [K06588]
- ITGB6 (102949682): integrin subunit beta 6 [K06589]
- ITGB7 (102956549): integrin subunit beta 7 [K06590]
- ITGB8 (102970624): integrin subunit beta 8 [K06591]
- CDH2 (102962886): cadherin 2 [K06736]
- 102959707: gap junction alpha-1 protein [K07372]
- GJA1 (102968162): gap junction alpha-1 protein [K07372]
- DSG2 (102951444): desmoglein 2 [K07597]
- DSC2 (102950527): desmocollin 2 [K07601]
- DES (102958270): desmin [K07610]
- JUP (102953425): junction plakoglobin [K10056]
- DMD (102970912): dystrophin [K10366]
- DSP (102950216): desmoplakin [K10381]
- SGCD (102953074): delta-sarcoglycan [K12563]
- SGCG (102969398): gamma-sarcoglycan [K12564]
- SGCA (102963493): alpha-sarcoglycan [K12565]
- SGCB (102949847): beta-sarcoglycan [K12566]
- LMNA (102967799): lamin A/C [K12641]
- PKP2 (102959417): plakophilin 2 [K12642]
- CAV3 (102952406): caveolin 3 [K12959]
- NOS1 (102962715): nitric oxide synthase 1 [K13240; EC 1.14.13.39]
- ACTN3 (102962086): actinin alpha 3 [K21073]
- ACTN2 (102962157): actinin alpha 2 [K21073]
- SSPN (102961167): sarcospan [K22194]
- SNTA1 (102962957): alpha-syntrophin [K24063]
- SNTB2 (102950401): beta-syntrophin [K24064]
- SNTB1 (102955367): beta-syntrophin [K24064]
- DTNA (102966390): dystrobrevin alpha [K26998]
- SGCE (102970195): epsilon-sarcoglycan [K27061]
- SGCZ (102962104): zeta-sarcoglycan [K27062]
